A KEGG organism pathway
Organism: Nocardioides euryhalodurans (Prokaryotes > Bacteria > Actinomycetota > Nocardioides)
Genes are placed on KEGG's reference pathway by orthology. The organism may not use every step.

[Reactions]
- dTDP-glucose => dTDP-4-oxo-6-deoxy-D-glucose. dTDP-glucose <=> dTDP-4-oxo-6-deoxy-D-glucose + H2O (R06513, EC 4.2.1.46). Catalysed by dTDP-glucose 4,6-dehydratase: rfbB (EXE57_14880).
- (S)-4-Hydroxymandelate => 4-Hydroxyphenylglyoxylate. (S)-4-Hydroxymandelate + Oxygen <=> 4-Hydroxyphenylglyoxylate + Hydrogen peroxide (R06633, EC 1.1.3.46). Catalysed by 4-hydroxymandelate oxidase: EXE57_04390.

This pathway is Biosynthesis of vancomycin group antibiotics - Nocardioides euryhalodurans.
KEGG pathway noy01055
Class: Metabolism > Metabolism of terpenoids and polyketides
